Organism: Niveibacterium umoris. Proteins placed by automatic annotation (unreviewed entries).

Sub-pathway: protoheme from protoporphyrin-IX
Step 1 of 1: protoporphyrin ferrochelatase (EC 4.98.1.1); coproporphyrin ferrochelatase (EC 4.99.1.9). Genes: hemH (GGR36_001392, A0A840BID1)
  heme b + 2 H(+) = protoporphyrin IX + Fe(2+) [RHEA:22584]
  Fe-coproporphyrin III + 2 H(+) = coproporphyrin III + Fe(2+) [RHEA:49572]

Not placed at a step:
Other members. Genes: GGR36_002222 (A0A840BKG9)

Pathway: protoheme biosynthesis (porphyrin-containing compound metabolism) in Niveibacterium umoris.
